Organism: Mesocricetus auratus. Proteins placed by automatic annotation (unreviewed entries).

Sub-pathway: alpha-D-mannose 1-phosphate from D-fructose 6-phosphate
Step 1 of 2: mannose-6-phosphate isomerase (EC 5.3.1.8). Genes: Mpi (A0A1U7QCS9)
  D-mannose 6-phosphate = D-fructose 6-phosphate [RHEA:12356]
Step 2 of 2: phosphomannomutase (EC 5.4.2.8). Genes: Pmm2 (A0A1U7RD08)
  alpha-D-mannose 1-phosphate = D-mannose 6-phosphate [RHEA:11140]

Sub-pathway: GDP-alpha-D-mannose from alpha-D-mannose 1-phosphate (GTP route)
Step 1 of 1: mannose-1-phosphate guanylyltransferase (EC 2.7.7.13). Genes: Gmppb (A0A1U7QX71)
  alpha-D-mannose 1-phosphate + GTP + H(+) = GDP-alpha-D-mannose + diphosphate [RHEA:15229]

Pathway: GDP-alpha-D-mannose biosynthesis (nucleotide-sugar biosynthesis) in Mesocricetus auratus.
